Organism: Eragrostis curvula
Source: MapMan bin assignment (PLAZA 5.0)

Protein factor (1):
EJB05_03616

Protein (1):
EJB05_24597

U2AF auxiliary factor heterodimer (5):
EJB05_17501, EJB05_25818, EJB05_25856, EJB05_26409, EJB05_52029

Protein factor (1):
EJB05_06969

Factor 3A complex (5):
EJB05_07249, EJB05_07250, EJB05_17394, EJB05_32274, EJB05_55778

Factor 3B complex (10):
EJB05_03894, EJB05_05398, EJB05_05405, EJB05_17511, EJB05_19110, EJB05_22105, EJB05_25324, EJB05_40863, EJB05_48866, EJB05_52021

Factor (4):
EJB05_15262 EJB05_15333 EJB05_40033 EJB05_52793

Factor (1):
EJB05_10235

Factor (1):
EJB05_07273

Factor (2):
EJB05_46126, EJB05_46158

Factor (2):
EJB05_37464, EJB05_37442

MapMan bin: RNA processing > pre-mRNA splicing > U2-type-intron-specific major spliceosome > U2 small nuclear ribonucleoprotein particle (snRNP)
Identifier: 16.2.1.2
Parent bin: RNA processing > pre-mRNA splicing > U2-type-intron-specific major spliceosome
Child terms with annotated genes: RNA processing > pre-mRNA splicing > U2-type-intron-specific major spliceosome > U2 small nuclear ribonucleoprotein particle (snRNP) > protein factor (U2A) (1); RNA processing > pre-mRNA splicing > U2-type-intron-specific major spliceosome > U2 small nuclear ribonucleoprotein particle (snRNP) > snRNP-associated protein (SR140) (1); RNA processing > pre-mRNA splicing > U2-type-intron-specific major spliceosome > U2 small nuclear ribonucleoprotein particle (snRNP) > U2AF pre-RNA splicing auxiliary factor heterodimer (5); RNA processing > pre-mRNA splicing > U2-type-intron-specific major spliceosome > U2 small nuclear ribonucleoprotein particle (snRNP) > protein factor (U2B) (1); RNA processing > pre-mRNA splicing > U2-type-intron-specific major spliceosome > U2 small nuclear ribonucleoprotein particle (snRNP) > splicing factor 3A complex (5); RNA processing > pre-mRNA splicing > U2-type-intron-specific major spliceosome > U2 small nuclear ribonucleoprotein particle (snRNP) > splicing factor 3B complex (10); RNA processing > pre-mRNA splicing > U2-type-intron-specific major spliceosome > U2 small nuclear ribonucleoprotein particle (snRNP) > pre-mRNA splicing factor (PHF5) (4); RNA processing > pre-mRNA splicing > U2-type-intron-specific major spliceosome > U2 small nuclear ribonucleoprotein particle (snRNP) > pre-mRNA splicing factor (SPF30) (1); RNA processing > pre-mRNA splicing > U2-type-intron-specific major spliceosome > U2 small nuclear ribonucleoprotein particle (snRNP) > pre-mRNA splicing factor (SPF31) (1); RNA processing > pre-mRNA splicing > U2-type-intron-specific major spliceosome > U2 small nuclear ribonucleoprotein particle (snRNP) > pre-mRNA splicing factor (SFPS/DRT111) (2); RNA processing > pre-mRNA splicing > U2-type-intron-specific major spliceosome > U2 small nuclear ribonucleoprotein particle (snRNP) > pre-mRNA splicing factor (SF1) (2)
